Photosynthesis > calvin cycle > ribulose-1,5-bisphosphat carboxylase/oxygenase (RuBisCo) activity > RuBisCo regulation
Marchantia polymorpha, MapMan bin assignment (PLAZA 5.0)

Identifier: 1.2.1.3
Parent bin: Photosynthesis > calvin cycle > ribulose-1,5-bisphosphat carboxylase/oxygenase (RuBisCo) activity
Child terms with annotated genes: Photosynthesis > calvin cycle > ribulose-1,5-bisphosphat carboxylase/oxygenase (RuBisCo) activity > RuBisCo regulation > lysine N-methyltransferase (RbcMT) (1); Photosynthesis > calvin cycle > ribulose-1,5-bisphosphat carboxylase/oxygenase (RuBisCo) activity > RuBisCo regulation > ATP-dependent activase (RCA) (1); Photosynthesis > calvin cycle > ribulose-1,5-bisphosphat carboxylase/oxygenase (RuBisCo) activity > RuBisCo regulation > xylulose-1,5-bisphosphate phosphatase (CbbY) (1); Photosynthesis > calvin cycle > ribulose-1,5-bisphosphat carboxylase/oxygenase (RuBisCo) activity > RuBisCo regulation > carboxy-D-arabinitol-1-phosphatase (CA1PP) (1); Photosynthesis > calvin cycle > ribulose-1,5-bisphosphat carboxylase/oxygenase (RuBisCo) activity > RuBisCo regulation > rbcL-mRNA stability factor (MRL1) (2)

Photosynthesis > calvin cycle > ribulose-1,5-bisphosphat carboxylase/oxygenase (RuBisCo) activity > RuBisCo regulation > lysine N-methyltransferase (RbcMT) (1):
- Mapoly0065s0091

Photosynthesis > calvin cycle > ribulose-1,5-bisphosphat carboxylase/oxygenase (RuBisCo) activity > RuBisCo regulation > ATP-dependent activase (RCA) (1):
Mapoly0022s0132

Photosynthesis > calvin cycle > ribulose-1,5-bisphosphat carboxylase/oxygenase (RuBisCo) activity > RuBisCo regulation > xylulose-1,5-bisphosphate phosphatase (CbbY) (1):
- Mapoly0082s0060

Photosynthesis > calvin cycle > ribulose-1,5-bisphosphat carboxylase/oxygenase (RuBisCo) activity > RuBisCo regulation > carboxy-D-arabinitol-1-phosphatase (CA1PP) (1):
Mapoly0014s0161

Photosynthesis > calvin cycle > ribulose-1,5-bisphosphat carboxylase/oxygenase (RuBisCo) activity > RuBisCo regulation > rbcL-mRNA stability factor (MRL1) (2):
- Mapoly0039s0079
- Mapoly0039s0078
